# Biosynthesis of various other secondary metabolites - Pseudomonas lundensis
KEGG pathway plq00997
Organism: Pseudomonas lundensis (Prokaryotes > Bacteria > other Gammaproteobacteria > Pseudomonas)
Derived from the reference map by orthology, which does not show that the pathway is active here.
Class: Metabolism > Biosynthesis of other secondary metabolites

Paerucumarin biosynthesis, tyrosine => paerucumarin (module M01068, partly present):
(1) L-Tyrosine => (2S)-3-(4-Hydroxyphenyl)-2-isocyanopropanoate. L-Tyrosine + D-Ribulose 5-phosphate <=> (2S)-3-(4-Hydroxyphenyl)-2-isocyanopropanoate + Hydroxyacetone + Formaldehyde + Orthophosphate + H2O (R12150, EC 4.1.99.24). Catalysed by L-tyrosine isonitrile synthase: AA042_05060.
(2) (2S)-3-(4-Hydroxyphenyl)-2-isocyanopropanoate => (2E)-3-(4-Hydroxyphenyl)-2-isocyanoprop-2-enoate. (2S)-3-(4-Hydroxyphenyl)-2-isocyanopropanoate + 2-Oxoglutarate + Oxygen <=> (2E)-3-(4-Hydroxyphenyl)-2-isocyanoprop-2-enoate + Succinate + CO2 + H2O (R12081, EC 1.14.20.9). Catalysed by L-tyrosine isonitrile desaturase/decarboxylase: AA042_05065.
(3) (2E)-3-(4-Hydroxyphenyl)-2-isocyanoprop-2-enoate => Paerucumarin. Reaction R12884. No gene is listed for this step.

Further reactions:
* N6-Hydroxy-L-lysine => N6-Acetyl-N6-hydroxy-L-lysine. Acetyl-CoA + N6-Hydroxy-L-lysine <=> CoA + N6-Acetyl-N6-hydroxy-L-lysine (R03168, EC 2.3.1.102). Catalysed by acetyl CoA:N6-hydroxylysine acetyl transferase: AA042_01530.
